DTDP-L-rhamnose biosynthesis in Neisseria weaveri

Class: Carbohydrate biosynthesis. Proteins placed by automatic annotation (unreviewed entries).

Member: dTDP-4-dehydrorhamnose 3,5-epimerase (EC 5.1.3.13). Genes: rmlC (NCTC12742_00552, A0A3S4ZK00)
  dTDP-4-dehydro-6-deoxy-alpha-D-glucose = dTDP-4-dehydro-beta-L-rhamnose [RHEA:16969]
Member: dTDP-4-dehydrorhamnose reductase (EC 1.1.1.133). Genes: rfbD (NCTC12742_00431, A0A3S5A878)
  dTDP-beta-L-rhamnose + NADP(+) = dTDP-4-dehydro-beta-L-rhamnose + NADPH + H(+) [RHEA:21796]
